A KEGG organism pathway
Organism: Flammeovirga yaeyamensis (Prokaryotes > Bacteria > Bacteroidota > Flammeovirga)
Genes are placed on KEGG's reference pathway by orthology. The organism may not use every step.

Reactions
  5-Oxopentanoate <=> Glutarate. 5-Oxopentanoate + NAD+ + H2O <=> Glutarate + NADH + H+ (R02401, EC 1.2.1.20). Catalysed by succinate-semialdehyde dehydrogenase / glutarate-semialdehyde dehydrogenase: KMW28_08790, KMW28_27610, KMW28_27705.
  (S)-2-Hydroxyglutarate => 2-Oxoglutarate. (S)-2-Hydroxyglutarate + Quinone <=> 2-Oxoglutarate + Hydroquinone (R12217, EC 1.1.5.13). Catalysed by (S)-2-hydroxyglutarate dehydrogenase: lhgO (KMW28_08090).
  Glutaryl-CoA => Crotonoyl-CoA. Glutaryl-CoA + Electron-transferring flavoprotein <=> Crotonoyl-CoA + Reduced electron-transferring flavoprotein + CO2 (R02488, EC 1.3.8.6). Catalysed by glutaryl-CoA dehydrogenase: KMW28_12195.
  Acetoacetyl-CoA => Acetyl-CoA. 2 Acetyl-CoA <=> CoA + Acetoacetyl-CoA (R00238, EC 2.3.1.9). Catalysed by acetyl-CoA C-acetyltransferase: KMW28_08375.
  L-2-Aminoadipate 6-semialdehyde <=> L-2-Aminoadipate (R13037). Catalysed by L-aminoadipate-semialdehyde dehydrogenase: KMW28_15025.
  [Dihydrolipoyllysine-residue succinyltransferase] S-glutaryldihydrolipoyllysine => Glutaryl-CoA. Glutaryl-CoA + Enzyme N6-(dihydrolipoyl)lysine <=> CoA + [Dihydrolipoyllysine-residue succinyltransferase] S-glutaryldihydrolipoyllysine (R02571, EC 2.3.1.61). Catalysed by 2-oxoglutarate dehydrogenase E2 component (dihydrolipoamide succinyltransferase): KMW28_03185, odhB (KMW28_08990).
  Enzyme N6-(dihydrolipoyl)lysine => Enzyme N6-(lipoyl)lysine. Enzyme N6-(dihydrolipoyl)lysine + NAD+ <=> Enzyme N6-(lipoyl)lysine + NADH + H+ (R07618, EC 1.8.1.4). Catalysed by dihydrolipoyl dehydrogenase: lpdA (KMW28_08995), lpdA (KMW28_19370).
  4-Trimethylammoniobutanal => 4-Trimethylammoniobutanoate. 4-Trimethylammoniobutanal + NAD+ + H2O <=> 4-Trimethylammoniobutanoate + NADH + H+ (R03283, EC 1.2.1.3). Catalysed by aldehyde dehydrogenase (NAD+): KMW28_00350, KMW28_04380, KMW28_08800.

The pathway described above: Lysine degradation - Flammeovirga yaeyamensis
KEGG pathway fya00310
Class: Metabolism > Amino acid metabolism
